Organism: Oropetium thomaeum
Source: MapMan bin assignment (PLAZA 5.0)

Genes assigned to this bin (1):
- Ot_Chr7_g27115

MapMan bin: Protein translocation > nucleus > nucleocytoplasmic transport > nuclear pore complex (NPC) > central subcomplex > nucleoporin (NUP54)
Identifier: 23.5.1.1.6.4
Parent bin: Protein translocation > nucleus > nucleocytoplasmic transport > nuclear pore complex (NPC) > central subcomplex
